Protein lipoylation via exogenous pathway in Cimex lectularius

Class: Protein modification. Proteins placed by automatic annotation (unreviewed entries).

Other members. Genes: LOC106667181 (A0A8I6RRX3)
